Pathway: O-Antigen nucleotide sugar biosynthesis - Halobacteriovorax marinus
KEGG pathway bmx00541
Organism: Halobacteriovorax marinus (Prokaryotes > Bacteria > Bdellovibrionota > Halobacteriovorax)
Projected from a reference pathway through KEGG orthologs, so not all of it need apply to this organism.
Class: Metabolism > Glycan biosynthesis and metabolism

The O-antigen is a repetitive glycan polymer with a repeat unit of two to six sugar residues, and comprises the outermost and immunogenic domain of the lipopolysaccharide (map00540). Most of the sugar residues are derived from nucleotide sugars and the genes for their biosynthesis seem to be well conserved among Gram-negative bacterial species. They include UDP-sugars synthesized from Glc-1P via UDP-Glc or from GlcNAc-1P via UDP-GlcNAc, GDP-sugars synthesized from Fru-6P via GDP-Man, and dTDP-sugars and CDP-sugars synthesized from Glc-1P via dTDP-Glc and CDP-Glc, respectively. CMP-sugars are also synthesized from UDP-GlcNAc. The O-antigen nucleotide sugar biosynthesis genes often form gene clusters with glycosyltransferase genes and other processing genes such as for translocation and polymerization.

[dTDP-L-Rha biosynthesis, Glc-1P => dTDP-L-Rha (module M00793, complete in this genome)]
1) D-Glucose 1-phosphate => dTDP-glucose. dTTP + D-Glucose 1-phosphate <=> Diphosphate + dTDP-glucose (R02328, EC 2.7.7.24). Catalysed by glucose-1-phosphate thymidylyltransferase: rmlA (BMS_0331).
2) dTDP-glucose => dTDP-4-oxo-6-deoxy-D-glucose. dTDP-glucose <=> dTDP-4-oxo-6-deoxy-D-glucose + H2O (R06513, EC 4.2.1.46). Catalysed by dTDP-glucose 4,6-dehydratase: rmlB (BMS_0330), BMS_1315.
3) dTDP-4-oxo-6-deoxy-D-glucose <=> dTDP-4-dehydro-beta-L-rhamnose (R06514, EC 5.1.3.13). Catalysed by dTDP-4-dehydrorhamnose 3,5-epimerase: rfbC (BMS_0371).
4) dTDP-4-dehydro-beta-L-rhamnose => dTDP-L-rhamnose. dTDP-L-rhamnose + NADP+ <=> dTDP-4-dehydro-beta-L-rhamnose + NADPH + H+ (R02777, EC 1.1.1.133). Catalysed by dTDP-4-dehydrorhamnose reductase: BMS_0170.

[UDP-GalNAcA biosynthesis, UDP-GlcNAc => UDP-GalNAcA (module M01036, complete in this genome)]
1) UDP-N-acetyl-alpha-D-glucosamine => UDP-N-acetyl-2-amino-2-deoxy-D-glucuronate. UDP-N-acetyl-alpha-D-glucosamine + 2 NAD+ + H2O <=> UDP-N-acetyl-2-amino-2-deoxy-D-glucuronate + 2 NADH + 2 H+ (R00421, EC 1.1.1.136). Catalysed by UDP-N-acetyl-D-glucosamine/UDP-N-acetyl-D-galactosamine dehydrogenase: BMS_0344.
2) UDP-N-acetyl-2-amino-2-deoxy-D-glucuronate <=> UDP-N-acetyl-D-galactosaminuronic acid (R08706, EC 5.1.3.45). Catalysed by UDP-N-acetylglucosamine/UDP-N-acetyl-alpha-D-glucosaminouronate 4-epimerase: wbpP (BMS_0345).
3) From the substrate of step 1: UDP-N-acetyl-alpha-D-glucosamine <=> UDP-N-acetyl-D-galactosamine (R00418, EC 5.1.3.7). Catalysed by UDP-N-acetylglucosamine/UDP-N-acetyl-alpha-D-glucosaminouronate 4-epimerase: wbpP.
4) UDP-N-acetyl-D-galactosamine => UDP-N-acetyl-D-galactosaminuronic acid. UDP-N-acetyl-D-galactosamine + 2 NAD+ + H2O <=> UDP-N-acetyl-D-galactosaminuronic acid + 2 NADH + 2 H+ (R06894, EC 1.1.1.-). Catalysed by UDP-N-acetyl-D-glucosamine/UDP-N-acetyl-D-galactosamine dehydrogenase: BMS_0344.

[CDP-Tyv biosynthesis, Glc-1P => CDP-Par => CDP-Tyv (module M01029, partly present)]
1) D-Glucose 1-phosphate <=> CDP-glucose. CTP + D-Glucose 1-phosphate <=> Diphosphate + CDP-glucose (R00956, EC 2.7.7.33). Catalysed by glucose-1-phosphate cytidylyltransferase: BMS_0381.
2) CDP-glucose => CDP-4-dehydro-6-deoxy-D-glucose. CDP-glucose <=> CDP-4-dehydro-6-deoxy-D-glucose + H2O (R02426, EC 4.2.1.45). Catalysed by CDP-glucose 4,6-dehydratase: rfbG (BMS_0382).
3) CDP-4-dehydro-6-deoxy-D-glucose => CDP-4-dehydro-3,6-dideoxy-D-glucose. CDP-4-dehydro-3,6-dideoxy-D-glucose + NAD+ + H2O <=> CDP-4-dehydro-6-deoxy-D-glucose + NADH + H+ (R03391, EC 1.17.1.1). Catalysed by CDP-4-dehydro-6-deoxyglucose reductase, E1: rfbH (BMS_0379). Alternatively: CDP-4-dehydro-3,6-dideoxy-D-glucose + NADP+ + H2O <=> CDP-4-dehydro-6-deoxy-D-glucose + NADPH + H+ (R03392, EC 1.17.1.1). Catalysed by CDP-4-dehydro-6-deoxyglucose reductase, E1: rfbH.
4) CDP-4-dehydro-3,6-dideoxy-D-glucose => CDP-3,6-dideoxy-D-glucose. Reaction R04265. No gene is listed for this step.
5) CDP-3,6-dideoxy-D-glucose <=> CDP-3,6-dideoxy-D-mannose (R04266, EC 5.1.3.10). Catalysed by CDP-paratose 2-epimerase: rfbE (BMS_0380).

[CMP-Pse5Ac7Ac biosynthesis, UDP-GlcNAc => CMP-Pse5Ac7Ac (module M01007, partly present)]
1) UDP-N-acetyl-alpha-D-glucosamine => UDP-2-acetamido-2,6-dideoxy-beta-L-arabino-hexos-4-ulose. UDP-N-acetyl-alpha-D-glucosamine <=> UDP-2-acetamido-2,6-dideoxy-beta-L-arabino-hexos-4-ulose + H2O (R09697, EC 4.2.1.115). Catalysed by UDP-N-acetylglucosamine 4,6-dehydratase: BMS_0356.
2) UDP-2-acetamido-2,6-dideoxy-beta-L-arabino-hexos-4-ulose => UDP-4-amino-4,6-dideoxy-N-acetyl-beta-L-altrosamine. Reaction R09825. No gene is listed for this step.
3) UDP-4-amino-4,6-dideoxy-N-acetyl-beta-L-altrosamine => UDP-2,4-bis(acetamido)-2,4,6-trideoxy-beta-L-altropyranose. Reaction R09842. No gene is listed for this step.
4) UDP-2,4-bis(acetamido)-2,4,6-trideoxy-beta-L-altropyranose => 2,4-Bis(acetamido)-2,4,6-trideoxy-beta-L-altropyranose. UDP-2,4-bis(acetamido)-2,4,6-trideoxy-beta-L-altropyranose + H2O <=> 2,4-Bis(acetamido)-2,4,6-trideoxy-beta-L-altropyranose + UDP (R09834, EC 3.6.1.57). Catalysed by UDP-2,4-diacetamido-2,4,6-trideoxy-beta-L-altropyranose hydrolase: BMS_0364.
5) 2,4-Bis(acetamido)-2,4,6-trideoxy-beta-L-altropyranose => Pseudaminic acid. Reaction R09841. No gene is listed for this step.
6) Pseudaminic acid => CMP-pseudaminic acid. Pseudaminic acid + CTP <=> CMP-pseudaminic acid + Diphosphate (R09843, EC 2.7.7.81). Catalysed by pseudaminic acid cytidylyltransferase: neuA (BMS_0363).

[Further reactions]
UDP-glucose => UDP-glucuronate. UDP-glucose + H2O + 2 NAD+ <=> UDP-glucuronate + 2 NADH + 2 H+ (R00286, EC 1.1.1.22). Catalysed by UDPglucose 6-dehydrogenase: udg (BMS_2956).
GDP-4-dehydro-6-deoxy-D-mannose => GDP-4-amino-4,6-dideoxy-alpha-D-mannose. GDP-4-amino-4,6-dideoxy-alpha-D-mannose + 2-Oxoglutarate <=> GDP-4-dehydro-6-deoxy-D-mannose + L-Glutamate (R10460, EC 2.6.1.102). Catalysed by perosamine synthetase: BMS_3122.
D-Mannose 1-phosphate <=> GDP-mannose. GTP + D-Mannose 1-phosphate <=> Diphosphate + GDP-mannose (R00885, EC 2.7.7.13). Catalysed by mannose-1-phosphate guanylyltransferase: manC (BMS_2540).
D-Glucose 1-phosphate <=> UDP-glucose. UTP + D-Glucose 1-phosphate <=> Diphosphate + UDP-glucose (R00289, EC 2.7.7.9). Catalysed by UTP--glucose-1-phosphate uridylyltransferase: gtaB (BMS_3412).
N-Acetyl-alpha-D-glucosamine 1-phosphate => UDP-N-acetyl-alpha-D-glucosamine. UTP + N-Acetyl-alpha-D-glucosamine 1-phosphate <=> Diphosphate + UDP-N-acetyl-alpha-D-glucosamine (R00416, EC 2.7.7.23). Catalysed by bifunctional UDP-N-acetylglucosamine pyrophosphorylase / glucosamine-1-phosphate N-acetyltransferase: gcaD (BMS_0193).

[Other genes on the map]
BMS_3136: putative UDP-glucose-4-epimerase [K01784; EC 5.1.3.2]
exoB (BMS_0328): UDP-glucose 4-epimerase [K01784; EC 5.1.3.2]
BMS_0481: putative UDP-glucose 4-epimerase [K01784; EC 5.1.3.2]
BMS_0372: putative epimerase/dehydratase [K01784; EC 5.1.3.2]
galE (BMS_3154): UDP-glucose 4-epimerase [K01784; EC 5.1.3.2]
BMS_0369: putative LPS biosynthesis related DNTP-hexose dehydratase-epimerase [K01784; EC 5.1.3.2]
wbiG (BMS_1207): putative epimerase/dehydratase [K01784; EC 5.1.3.2]
pmi (BMS_2870): mannose-6-phosphate isomerase [K01809; EC 5.3.1.8]

[Compounds on the reference map, across all species]
UDP-glucose; UDP-N-acetyl-alpha-D-glucosamine; UDP-alpha-D-galactose; D-Fructose 6-phosphate; GDP-mannose; D-Glucose 1-phosphate; CMP-N-acetylneuraminate; UDP-glucuronate; UDP-N-acetyl-D-galactosamine; N-Acetylneuraminate; D-Mannose 6-phosphate; GDP-L-fucose; CDP-glucose; UDP-D-galacturonate; D-Mannose 1-phosphate; N-Acetyl-D-mannosamine; dTDP-4-dehydro-beta-L-rhamnose; dTDP-glucose; UDP-N-acetyl-D-mannosamine; CDP-4-dehydro-6-deoxy-D-glucose; GDP-4-dehydro-6-deoxy-D-mannose; CDP-abequose; UDP-L-iduronate; GDP-6-deoxy-D-talose; GDP-6-deoxy-D-mannose; dTDP-6-deoxy-beta-L-talose; dTDP-L-rhamnose; CDP-3,6-dideoxy-D-glucose; CDP-3,6-dideoxy-D-mannose; UDP-alpha-D-galactofuranose; dTDP-4-amino-4,6-dideoxy-D-glucose; CDP-4-dehydro-3,6-dideoxy-D-glucose; dTDP-4-amino-4,6-dideoxy-D-galactose; N-Acetyl-alpha-D-glucosamine 1-phosphate; UDP-N-acetyl-2-amino-2-deoxy-D-glucuronate; UDP-2-acetamido-4-dehydro-2,6-dideoxyglucose; UDP-2-acetamido-4-amino-2,4,6-trideoxy-alpha-D-glucose; dTDP-4-acetamido-4,6-dideoxy-D-glucose; UDP-N-acetyl-D-mannosaminouronate; dTDP-D-fucose; dTDP-4-oxo-6-deoxy-D-glucose; dTDP-3-oxo-6-deoxy-D-glucose; dTDP-3-amino-3,6-dideoxy-D-glucose; UDP-N-acetyl-D-galactosaminuronic acid; CDP-4-dehydro-3,6-dideoxy-D-glucose epimer; CDP-ascarylose; UDP-2,3-diacetamido-2,3-dideoxy-alpha-D-glucuronate; UDP-2,3-diacetamido-2,3-dideoxy-alpha-D-mannuronate; UDP-2-acetamido-2,6-dideoxy-beta-L-arabino-hexos-4-ulose; dTDP-3-amino-3,6-dideoxy-alpha-D-galactopyranose; dTDP-3-dehydro-6-deoxy-alpha-D-galactopyranose; UDP-4-amino-4,6-dideoxy-N-acetyl-beta-L-altrosamine; UDP-2,4-bis(acetamido)-2,4,6-trideoxy-beta-L-altropyranose; 2,4-Bis(acetamido)-2,4,6-trideoxy-beta-L-altropyranose; Pseudaminic acid; CMP-pseudaminic acid; dTDP-3-acetamido-3,6-dideoxy-alpha-D-galactopyranose; UDP-2-acetamido-3-amino-2,3-dideoxy-alpha-D-glucuronate; UDP-2-acetamido-2-deoxy-alpha-D-ribo-hex-3-uluronate; dTDP-4-acetamido-4,6-dideoxy-alpha-D-galactose; GDP-4-dehydro-3,6-dideoxy-alpha-D-mannose; GDP-beta-L-colitose; GDP-4-amino-4,6-dideoxy-alpha-D-mannose; GDP-4-acetamido-4,6-dideoxy-alpha-D-mannose; dTDP-alpha-D-fucofuranose; UDP-2-acetamido-2,6-dideoxy-beta-L-talose; UDP-2-acetamido-2,6-dideoxy-beta-L-lyxo-4-hexulose; UDP-N-acetyl-beta-L-fucosamine; UDP-2-acetamido-2-deoxy-alpha-D-galacturonamide; UDP-2,3-dideoxy-2-acetamido-3-acetamidino-alpha-D-mannuronic acid; UDP-2-acetamido-4-(D-alanylamino)-2,4,6-trideoxy-alpha-D-glucopyranose; UDP-2-acetamido-4-(D-alanylamino)-2,4,6-trideoxy-alpha-D-mannopyranose; 2-Acetamido-4-(D-alanylamino)-2,4,6-trideoxy-D-mannopyranose; 5-N-Acetyl-7-N-(D-alanyl)-legionaminic acid; CMP-5-N-acetyl-7-N-(D-alanyl)-legionaminic acid; UDP-2,4-diacetamido-2,4,6-trideoxy-beta-L-idose; UDP-2,4-diacetamido-2,4,6-trideoxy-beta-L-gulose; 2,4-Diacetamido-2,4,6-trideoxy-beta-L-gulose; 5,7-Diacetamido-3,5,7,9-tetradeoxy-L-glycero-D-galacto-non-2-ulosonic acid; CMP-5,7-diacetamido-3,5,7,9-tetradeoxy-L-glycero-D-galacto-non-2-ulosonic acid; dTDP-3-acetamido-3,6-dideoxy-alpha-D-glucose; UDP-2-acetamido-2,6-dideoxy-beta-L-mannose; UDP-2-acetamido-2,6-dideoxy-beta-L-glucose; UDP-2-acetamido-2,6-dideoxy-alpha-D-galactose; UDP-2-acetamido-2,6-dideoxy-alpha-D-glucose; UDP-2,6-dideoxy-2-acetamidino-beta-L-galactose; UDP-4-amino-4,6-dideoxy-N-acetyl-beta-L-idosamine; GDP-N-formyl-alpha-D-perosamine; UDP-2-acetamido-4-amino-2,4,6-trideoxy-D-galactose; UDP-2-acetamido-2-deoxy-L-altruronic acid

[Modules complete in this genome]
CMP-KDO biosynthesis, ribulose-5P => CMP-KDO (M00063)
ADP-LDmanHep biosynthesis, sedoheptulose-7P => ADP-LDmanHep (M00064)
dTDP-L-Rha biosynthesis, Glc-1P => dTDP-L-Rha (M00793)
UDP-GalNAcA biosynthesis, UDP-GlcNAc => UDP-GalNAcA (M01036)

[Related pathways]
Amino sugar and nucleotide sugar metabolism
